NAD(+) biosynthesis in Streptomyces vietnamensis

Class: Cofactor biosynthesis. Proteins placed by automatic annotation (unreviewed entries).

Sub-pathway: iminoaspartate from L-aspartate (oxidase route)
Step 1 of 1: L-aspartate oxidase (EC 1.4.3.16). Genes: SVTN_16820 (A0A0B5I609)
  L-aspartate + O2 = iminosuccinate + H2O2 [RHEA:25876]

Sub-pathway: nicotinate D-ribonucleotide from nicotinate
Step 1 of 1: nicotinate phosphoribosyltransferase (EC 6.3.4.21). Genes: SVTN_14285 (A0A0B5I4S5)
  5-phospho-alpha-D-ribose 1-diphosphate + nicotinate + ATP + H2O = nicotinate beta-D-ribonucleotide + ADP + phosphate + diphosphate [RHEA:36163]

Sub-pathway: quinolinate from L-kynurenine
Step 2 of 3: kynureninase (EC 3.7.1.3). Genes: kynU (SVTN_17660, A0A0B5IBA5)
  L-kynurenine + H2O = anthranilate + L-alanine + H(+) [RHEA:16813]
  3-hydroxy-L-kynurenine + H2O = 3-hydroxyanthranilate + L-alanine + H(+) [RHEA:25143]

Sub-pathway: quinolinate from iminoaspartate
Step 1 of 1: quinolinate synthase (EC 2.5.1.72). Genes: nadA (SVTN_10490, A0A0B5I585)
  iminosuccinate + dihydroxyacetone phosphate = quinolinate + phosphate + 2 H2O + H(+) [RHEA:25888]

Sub-pathway: nicotinate D-ribonucleotide from quinolinate
Step 1 of 1: nicotinate-nucleotide diphosphorylase (carboxylating) (EC 2.4.2.19). Genes: SVTN_16815 (A0A0B5HZJ4)
  nicotinate beta-D-ribonucleotide + CO2 + diphosphate = quinolinate + 5-phospho-alpha-D-ribose 1-diphosphate + 2 H(+) [RHEA:12733]

Sub-pathway: deamido-NAD(+) from nicotinate D-ribonucleotide
Step 1 of 1: nicotinate-nucleotide adenylyltransferase (EC 2.7.7.18). Genes: nadD (SVTN_12765, A0A0B5I416)
  nicotinate beta-D-ribonucleotide + ATP + H(+) = deamido-NAD(+) + diphosphate [RHEA:22860]

Sub-pathway: NAD(+) from deamido-NAD(+) (L-Gln route)
Step 1 of 1: NAD(+) synthase (glutamine-hydrolyzing) (EC 6.3.5.1). Genes: nadE (SVTN_10985, A0A0B5HWQ3)
  deamido-NAD(+) + L-glutamine + ATP + H2O = L-glutamate + AMP + diphosphate + NAD(+) + H(+) [RHEA:24384]

Sub-pathway: NAD(+) from deamido-NAD(+) (ammonia route)
Step 1 of 1: NAD(+) synthase (EC 6.3.1.5). Genes: nadE (SVTN_34840, A0A0B5IK31)
  deamido-NAD(+) + NH4(+) + ATP = AMP + diphosphate + NAD(+) + H(+) [RHEA:21188]
